Organism: Metarhizium guizhouense ARSEF 977. Proteins placed by automatic annotation (unreviewed entries).

Sub-pathway: S-adenosyl-L-methionine from L-methionine
Step 1 of 1: methionine adenosyltransferase (EC 2.5.1.6). Genes: MGU_02933 (A0A0B4H4W0)
  L-methionine + ATP + H2O = S-adenosyl-L-methionine + phosphate + diphosphate [RHEA:21080]

Not placed at a step:
Other members. Genes: MGU_05230 (A0A0B4HCQ8)

Pathway: S-adenosyl-L-methionine biosynthesis (amino-acid biosynthesis) in Metarhizium guizhouense ARSEF 977.
